# Protein modification > lipidation > glycophosphatidylinositol (GPI) anchor addition > GPI pre-assembly > mannosyltransferase-I complex > stabilizing component PIG-X

Organism: Capsicum annuum
Source: MapMan bin assignment (PLAZA 5.0)

Genes assigned to this bin (3):
- CAN.G298.61
- CAN.G726.32
- CAN.G298.60

Identifier: 18.3.4.1.3.2
Parent bin: Protein modification > lipidation > glycophosphatidylinositol (GPI) anchor addition > GPI pre-assembly > mannosyltransferase-I complex
